N(7)-methylguanine-tRNA biosynthesis in Neisseria zalophi

Class: tRNA modification. Proteins placed by automatic annotation (unreviewed entries).

Member: tRNA (guanine(46)-N(7))-methyltransferase (EC 2.1.1.33). Genes: trmB (D0T92_07150, A0A5J6PYD1)
  guanosine(46) in tRNA + S-adenosyl-L-methionine = N(7)-methylguanosine(46) in tRNA + S-adenosyl-L-homocysteine [RHEA:42708]
